Pathway: Carbon fixation pathways in prokaryotes - Streptomyces chengbuensis
KEGG pathway sche00720
Organism: Streptomyces chengbuensis (Prokaryotes > Bacteria > Actinomycetota > Streptomyces)
Derived from the reference map by orthology, which does not show that the pathway is active here.
Class: Metabolism > Energy metabolism

[Phosphate acetyltransferase-acetate kinase pathway, acetyl-CoA => acetate (module M00579, complete in this genome)]
(1) Acetyl-CoA <=> Acetyl phosphate. Acetyl-CoA + Orthophosphate <=> CoA + Acetyl phosphate (R00230, EC 2.3.1.8). Catalysed by phosphate acetyltransferase: pta (QRN89_24190).
(2) Acetyl phosphate <=> Acetate. ATP + Acetate <=> ADP + Acetyl phosphate (R00315, EC 2.7.2.1). Catalysed by acetate kinase: QRN89_02440, QRN89_24185.

[Reductive citrate cycle (Arnon-Buchanan cycle) (module M00173, partly present)]
(1) Acetyl-CoA => Pyruvate. 2 Reduced ferredoxin + Acetyl-CoA + CO2 + 2 H+ <=> 2 Oxidized ferredoxin + Pyruvate + CoA (R01196, EC 1.2.7.11). Catalysed by 2-oxoglutarate/2-oxoacid ferredoxin oxidoreductase subunit alpha: QRN89_20395; 2-oxoglutarate/2-oxoacid ferredoxin oxidoreductase subunit beta: QRN89_20390.
(2) Pyruvate => Phosphoenolpyruvate. ATP + Pyruvate + Orthophosphate <=> AMP + Phosphoenolpyruvate + Diphosphate (R00206, EC 2.7.9.1). Catalysed by pyruvate, orthophosphate dikinase: ppdK (QRN89_01025), ppdK (QRN89_11170).
(3) Phosphoenolpyruvate => Oxaloacetate. Orthophosphate + Oxaloacetate <=> H2O + Phosphoenolpyruvate + CO2 (R00345, EC 4.1.1.31). Catalysed by phosphoenolpyruvate carboxylase: ppc (QRN89_14240).
  Alternative to steps 2-3: Pyruvate => Oxaloacetate. ATP + Pyruvate + HCO3- <=> ADP + Orthophosphate + Oxaloacetate (R00344, EC 6.4.1.1). Catalysed by pyruvate carboxylase: QRN89_34210.
(4) Oxaloacetate => (S)-Malate. (S)-Malate + NAD+ <=> Oxaloacetate + NADH + H+ (R00342, EC 1.1.1.37). Catalysed by malate dehydrogenase: QRN89_21280.
(5) (S)-Malate <=> Fumarate. (S)-Malate <=> Fumarate + H2O (R01082, EC 4.2.1.2). Catalysed by fumarate hydratase, class I: QRN89_22305; fumarate hydratase, class II: QRN89_22300.
(6) Fumarate <=> Succinate. Quinone + Succinate <=> Hydroquinone + Fumarate (R02164, EC 1.3.5.1). Catalysed by succinate dehydrogenase flavoprotein subunit: sdhA (QRN89_21445), QRN89_22440, QRN89_31805, QRN89_31960; succinate dehydrogenase iron-sulfur subunit: QRN89_21440, QRN89_22435, QRN89_31810; succinate dehydrogenase cytochrome b subunit: sdhC (QRN89_21455), QRN89_31800; succinate dehydrogenase membrane anchor subunit: QRN89_21450.
(7) Succinate => Succinyl-CoA. ATP + Succinate + CoA <=> ADP + Orthophosphate + Succinyl-CoA (R00405, EC 6.2.1.5). Catalysed by succinyl-CoA synthetase alpha subunit: sucD (QRN89_21230), sucD (QRN89_29140); succinyl-CoA synthetase beta subunit: sucC (QRN89_21225), sucC (QRN89_29135).
(8) Succinyl-CoA => 2-Oxoglutarate. 2 Reduced ferredoxin + Succinyl-CoA + CO2 + 2 H+ <=> 2 Oxidized ferredoxin + 2-Oxoglutarate + CoA (R01197, EC 1.2.7.11, 1.2.7.3). Catalysed by 2-oxoglutarate/2-oxoacid ferredoxin oxidoreductase subunit alpha: QRN89_20395; 2-oxoglutarate/2-oxoacid ferredoxin oxidoreductase subunit beta: QRN89_20390.
(9) 2-Oxoglutarate => Isocitrate. Isocitrate + NADP+ <=> 2-Oxoglutarate + CO2 + NADPH + H+ (R00267, EC 1.1.1.42). Catalysed by isocitrate dehydrogenase: QRN89_03440.
(10) Isocitrate => cis-Aconitate. Isocitrate <=> cis-Aconitate + H2O (R01900, EC 4.2.1.3). Catalysed by aconitate hydratase A / 2-methylisocitrate dehydratase: acnA (QRN89_26705).
(11) cis-Aconitate => Citrate. Citrate <=> cis-Aconitate + H2O (R01325, EC 4.2.1.3). Catalysed by aconitate hydratase A / 2-methylisocitrate dehydratase: acnA.
(12) Citrate => (3S)-Citryl-CoA. Reaction R01322. No gene is listed for this step.
(13) (3S)-Citryl-CoA => Oxaloacetate + Acetyl-CoA. Reaction R00354. No gene is listed for this step.

[Further reactions]
  (S)-Methylmalonyl-CoA => (R)-Methylmalonyl-CoA. (R)-Methylmalonyl-CoA <=> (S)-Methylmalonyl-CoA (R02765, EC 5.1.99.1). Catalysed by methylmalonyl-CoA/ethylmalonyl-CoA epimerase: mce (QRN89_24030).
  (R)-Methylmalonyl-CoA <=> Succinyl-CoA (R00833, EC 5.4.99.2). Catalysed by methylmalonyl-CoA mutase: mutA (QRN89_33010), scpA (QRN89_33015); methylmalonyl-CoA mutase, N-terminal domain: QRN89_21550.
  Acetoacetyl-CoA => Acetyl-CoA. 2 Acetyl-CoA <=> CoA + Acetoacetyl-CoA (R00238, EC 2.3.1.9). Catalysed by acetyl-CoA C-acetyltransferase: QRN89_02260, QRN89_13985, QRN89_24035, QRN89_30965.
  10-Formyltetrahydrofolate => 5,10-Methenyltetrahydrofolate. 5,10-Methenyltetrahydrofolate + H2O <=> 10-Formyltetrahydrofolate + H+ (R01655, EC 3.5.4.9). Catalysed by methylenetetrahydrofolate dehydrogenase (NADP+) / methenyltetrahydrofolate cyclohydrolase: QRN89_21265.
  5,10-Methenyltetrahydrofolate => 5,10-Methylenetetrahydrofolate. 5,10-Methylenetetrahydrofolate + NADP+ <=> 5,10-Methenyltetrahydrofolate + NADPH (R01220, EC 1.5.1.5). Catalysed by methylenetetrahydrofolate dehydrogenase (NADP+) / methenyltetrahydrofolate cyclohydrolase: QRN89_21265.
  5,10-Methylenetetrahydrofolate => 5-Methyltetrahydrofolate. 5-Methyltetrahydrofolate + NAD+ <=> 5,10-Methylenetetrahydrofolate + NADH + H+ (R07168, EC 1.5.1.54). Catalysed by methylenetetrahydrofolate reductase (NADH): metF (QRN89_08770).
  Acetate => Acetyl-CoA. ATP + Acetate + CoA <=> AMP + Diphosphate + Acetyl-CoA (R00235, EC 6.2.1.1). Catalysed by acetyl-CoA synthetase: acsA (QRN89_01215), acs (QRN89_19125), QRN89_27890.

[Modules complete in this genome]
  Phosphate acetyltransferase-acetate kinase pathway, acetyl-CoA => acetate (M00579)
